CRISPR-Cas system in Crossiella CA-258035

Genome GCF_030064675.1 (Actinomycetota); 7 of 46 orthologous groups present.

- Cas3, CRISPR-Cas type I system-associated endonuclease/helicase Cas3 (COG1203): N8J89_RS20655 (WP_283666022.1, 929 aa), N8J89_RS23725 (WP_283659199.1, 195 aa), N8J89_RS30410 (WP_283660430.1, 972 aa)
- Cas1, CRISPR-Cas system-associated integrase Cas1 (COG1518): N8J89_RS20625 (WP_283666016.1, 323 aa), N8J89_RS30380 (WP_283660424.1, 321 aa)
- Cas5, CRISPR/Cas system-associated protein Cas5, RAMP superfamily (COG1688): N8J89_RS20635 (WP_283666018.1, 244 aa), N8J89_RS30390 (WP_283660426.1, 256 aa)
- Csa3, CRISPR-associated protein Csa3, CARF domain (COG3415): N8J89_RS16450 (WP_283665222.1, 361 aa)
- Cas6e, CRISPR-Cas system endoribonuclease Cas6e, RAMP superfamily (COG5934): N8J89_RS20640 (WP_283666019.1, 379 aa), N8J89_RS30395 (WP_283660427.1, 397 aa)
- Cas8e, CRISPR-Cas system type I-E effector complex large subunit Cas8e (COG5942): N8J89_RS20650 (WP_283666021.1, 544 aa), N8J89_RS30405 (WP_283660429.1, 524 aa)
- Cse2gr11, CRISPR-Cas system type I-E effector complex small subunit Cse2 (COG5949): N8J89_RS20645 (WP_283666020.1, 217 aa), N8J89_RS30400 (WP_283660428.1, 224 aa)
Not found in this genome: Csm5 (COG1332), Cmr4 (COG1336), Csm3 (COG1337), Cas2 (COG1343), Cas10 (COG1353), Cmr1 (COG1367), Csm2 (COG1421), Cas4 (COG1468), Csx1 (COG1517), Csm4 (COG1567), Cas6 (COG1583), Cmr6 (COG1604), Cmr3 (COG1769), Cas7 (COG1857), Cas3 (COG2254), Cmr5 (COG3337), Cas9 (COG3513), Cas7 (COG3649), Csm6 (COG4006), Cas4 (COG4343), Cas6a (COG5551), Cas10d (COG5930), Cas12a (COG5931), Cas3f (COG5932), Cas5f (COG5933), Cas6f (COG5935), Cas7f (COG5936), Cas8a4 (COG5937), Cas8b1 (COG5938), Cas8b2 (COG5939), Cas8b3 (COG5940), Cas8c (COG5941), Cas8f (COG5943), Cas8g1 (COG5944), Csb1gr7 (COG5945), Csb5gr5 (COG5946), Csc1gr5 (COG5947), Csc2gr7 (COG5948), Csx10gr5 (COG5950)
